Alginate biosynthesis in Streptomyces clavuligerus

Class: Glycan biosynthesis. Proteins placed by automatic annotation (unreviewed entries).

Other members. Genes: SCLAV_5645 (B5GZE8)
